MapMan bin: Protein biosynthesis > translation initiation > Pre-Initiation Complex (PIC) module > eIF3 mRNA-to-PIC binding complex > component eIF3a
Species: Physcomitrium patens
Database: MapMan bin assignment (MapMan store resource 542)
Identifier: 17.3.1.3.1
Parent bin: Protein biosynthesis > translation initiation > Pre-Initiation Complex (PIC) module > eIF3 mRNA-to-PIC binding complex

Genes assigned to this bin (3):
- pp3c3_10600v3.1
- pp3c4_26450v3.1
- pp3c26_11290v3.1
